Purine and Pyrimidine Biosynthesis in Deinococcus maricopensis DSM 21211
Subsystem of EMBL GEMs Deinococcus maricopensis DSM 21211, a genome-scale metabolic model of Deinococcus maricopensis DSM 21211. It holds 23 reactions and 20 genes.
The model file names no subsystems; reactions are grouped by the subsystem or pathway that their identifiers have in BiGG, VMH, KEGG or MetaCyc, so a group may be only a fragment of its pathway.

1. Adenylosuccinate synthase, EC 6.3.4.4
   L-Aspartate + GTP + IMP -> N6-(1,2-Dicarboxyethyl)-AMP + GDP + 2 H+ + Phosphate  (cytosol)
   Genes: WP_013555623.1

2. Adenylsuccinate lyase, EC 4.3.2.2
   N6-(1,2-Dicarboxyethyl)-AMP <-> AMP + Fumarate  (cytosol)
   Genes: WP_013557743.1

3. Adenylosuccinate lyase, EC 4.3.2.2
   (S)-2-[5-Amino-1-(5-phospho-D-ribosyl)imidazole-4-carboxamido]succinate <-> 5-Amino-1-(5-Phospho-D-ribosyl)imidazole-4-carboxamide + Fumarate  (cytosol)
   Genes: WP_013557743.1

4. Phosphoribosylaminoimidazolecarboxamide formyltransferase, EC 2.1.2.3
   10-Formyltetrahydrofolate + 5-Amino-1-(5-Phospho-D-ribosyl)imidazole-4-carboxamide <-> 5-Formamido-1-(5-phospho-D-ribosyl)imidazole-4-carboxamide + 5,6,7,8-Tetrahydrofolate  (cytosol)
   Genes: WP_013557054.1

5. IMP cyclohydrolase, EC 3.5.4.10
   H2O + IMP <-> 5-Formamido-1-(5-phospho-D-ribosyl)imidazole-4-carboxamide  (cytosol)
   Genes: WP_013557054.1

6. Phosphoribosylglycinamide formyltransferase, EC 2.1.2.2
   10-Formyltetrahydrofolate + N1-(5-Phospho-D-ribosyl)glycinamide <-> N2-Formyl-N1-(5-phospho-D-ribosyl)glycinamide + H+ + 5,6,7,8-Tetrahydrofolate  (cytosol)
   Genes: WP_013557196.1

7. Phosphoribosylformylglycinamidine synthase, EC 6.3.5.3
   ATP + N2-Formyl-N1-(5-phospho-D-ribosyl)glycinamide + L-Glutamine + H2O -> ADP + 2-(Formamido)-N1-(5-phospho-D-ribosyl)acetamidine + L-Glutamate + H+ + Phosphate  (cytosol)
   Genes: WP_013557910.1 or WP_013557912.1

8. Phosphoribosylaminoimidazole synthase, EC 6.3.3.1
   ATP + 2-(Formamido)-N1-(5-phospho-D-ribosyl)acetamidine -> ADP + 5-amino-1-(5-phospho-D-ribosyl)imidazole + 2 H+ + Phosphate  (cytosol)
   Genes: WP_013556489.1

9. Aspartate carbamoyltransferase, EC 2.1.3.2
   L-Aspartate + Carbamoyl phosphate -> N-Carbamoyl-L-aspartate + H+ + Phosphate  (cytosol)
   Genes: WP_013557171.1

10. Dihydroorotase, EC 3.5.2.3
   (S)-Dihydroorotate + H2O <-> N-Carbamoyl-L-aspartate + H+  (cytosol)
   Genes: WP_013557170.1

11. CTP synthase (glutamine), EC 6.3.4.2
   ATP + L-Glutamine + H2O + UTP -> ADP + CTP + L-Glutamate + 2 H+ + Phosphate  (cytosol)
   Genes: WP_013557790.1

12. Dihydoorotic acid dehydrogenase (quinone8)
   (S)-Dihydroorotate + Ubiquinone-8 -> Orotate + Ubiquinol-8  (cytosol)
   Genes: WP_013557168.1

13. Orotate phosphoribosyltransferase, EC 2.4.2.10
   Orotidine 5'-phosphate + Diphosphate <-> Orotate + 5-Phospho-alpha-D-ribose 1-diphosphate  (cytosol)
   Genes: WP_013557925.1

14. Glutamine phosphoribosyldiphosphate amidotransferase, EC 2.4.2.14
   L-Glutamine + H2O + 5-Phospho-alpha-D-ribose 1-diphosphate -> L-Glutamate + Diphosphate + 5-Phospho-beta-D-ribosylamine  (cytosol)
   Genes: WP_013557913.1

15. Phosphoribosylglycinamide synthase, EC 6.3.4.13
   ATP + Glycine + 5-Phospho-beta-D-ribosylamine <-> ADP + N1-(5-Phospho-D-ribosyl)glycinamide + H+ + Phosphate  (cytosol)
   Genes: WP_013557195.1

16. Dihydroorotic acid (menaquinone-8)
   (S)-Dihydroorotate + Menaquinone 8 -> Menaquinol 8 + Orotate  (cytosol)
   Genes: WP_013557168.1

17. Dihydoorotic acid dehydrogenase  irreversible, EC 1.3.99.11
   (S)-Dihydroorotate + O2 -> Hydrogen peroxide + Orotate  (cytosol)
   Genes: WP_013557168.1

18. IMP dehydrogenase, EC 1.1.1.205
   H2O + IMP + NAD+ -> H+ + NADH + Xanthosine 5'-phosphate  (cytosol)
   Genes: WP_013556433.1 or WP_013556486.1

19. GMP synthase, EC 6.3.5.2
   ATP + Ammonium + Xanthosine 5'-phosphate -> AMP + GMP + 2 H+ + Diphosphate  (cytosol)
   Genes: WP_043817224.1

20. Guanylate kinase  GMPdATP, EC 2.7.4.8
   DATP + GMP <-> DADP + GDP  (cytosol)
   Genes: WP_013555695.1

21. GMP synthase, EC 6.3.5.2
   ATP + L-Glutamine + H2O + Xanthosine 5'-phosphate -> AMP + L-Glutamate + GMP + 2 H+ + Diphosphate  (cytosol)
   Genes: WP_043817224.1

22. Orotidine-5'-phosphate decarboxylase, EC 4.1.1.23
   H+ + Orotidine 5'-phosphate -> CO2 + UMP  (cytosol)
   Genes: WP_013555975.1

23. Phosphoribosylaminoimidazolesuccinocarboxamide synthase, EC 6.3.2.6
   5-amino-1-(5-phospho-D-ribosyl)imidazole-4-carboxylate + L-Aspartate + ATP -> (S)-2-[5-Amino-1-(5-phospho-D-ribosyl)imidazole-4-carboxamido]succinate + ADP + H+ + Phosphate  (cytosol)
   Genes: WP_013557908.1